Glycerophospholipid metabolism in Acetobacter oeni

Class: Membrane lipid metabolism. Proteins placed by automatic annotation (unreviewed entries).

Member: glycerol-3-phosphate dehydrogenase [NAD(P)(+)] (EC 1.1.1.94); glycerol-3-phosphate dehydrogenase (NAD(+)) (EC 1.1.1.8). Genes: gpsA (AOE01nite_10050, A0A511XIP4)
  sn-glycerol 3-phosphate + NAD(+) = dihydroxyacetone phosphate + NADH + H(+) [RHEA:11092]
  sn-glycerol 3-phosphate + NADP(+) = dihydroxyacetone phosphate + NADPH + H(+) [RHEA:11096]
